Organism: Mus musculus (translated from human by orthology)
Evidence: text mining, prediction, high-throughput screens or automatic expansion of pathway diagrams; not curated as such by hand

Text-mined or predicted regulation:
1. Sp1 induces transcription of [this gene product] [ExTRI; PMID 21291420, 21965678]
2. Egr1 (Early growth response protein 1) regulates transcription of [this gene product] [PAZAR, DoRothEA confidence D; PMID 20690147]
3. Transcription factors without a cited paper, each regulates transcription of [this gene product]: Cebpa, Esr1, Ets1, Fos, Foxa1, Foxp1, Gata3, Hnf4a, Runx1, Spi1, Stat1, Tfap2c, Znf263 [PAZAR, DoRothEA confidence D]; Ctcf, E2f4 [ARACNe-GTEx, PAZAR, DoRothEA confidence D]; E2f5, Foxj2, Satb1, Setdb1 [ReMap, DoRothEA confidence D]; Mitf [HOCOMOCO, PAZAR, DoRothEA confidence C]; Tfdp1 [ARACNe-GTEx, ReMap, DoRothEA confidence C]

Target: Gm49325
Identifier: G3UZ60